# Propanoate metabolism - Candidatus Nitrososphaera gargensis
KEGG pathway nga00640
Organism: Candidatus Nitrososphaera gargensis (Prokaryotes > Archaea > Nitrososphaerota > Nitrososphaera)
Genes are placed on KEGG's reference pathway by orthology. The organism may not use every step.
Class: Metabolism > Carbohydrate metabolism

[Propanoyl-CoA metabolism, propanoyl-CoA => succinyl-CoA (module M00741, partly present)]
1) Propanoyl-CoA => (S)-Methylmalonyl-CoA. Reaction R01859. No gene is listed for this step.
2) (S)-Methylmalonyl-CoA <=> (R)-Methylmalonyl-CoA. (R)-Methylmalonyl-CoA <=> (S)-Methylmalonyl-CoA (R02765, EC 5.1.99.1). Catalysed by methylmalonyl-CoA/ethylmalonyl-CoA epimerase: Ngar_c25040.
3) (R)-Methylmalonyl-CoA <=> Succinyl-CoA (R00833, EC 5.4.99.2). Catalysed by methylmalonyl-CoA mutase, N-terminal domain: mut (Ngar_c25020); methylmalonyl-CoA mutase, C-terminal domain: Ngar_c24990.

[Further reactions]
* Oxaloacetate + Propanoyl-CoA <=> 2-Methylcitrate. 2-Methylcitrate + CoA <=> Propanoyl-CoA + Oxaloacetate + H2O (R00931, EC 2.3.3.5). Catalysed by 2-methylcitrate synthase: gltA (Ngar_c03720).
* (Z)-But-2-ene-1,2,3-tricarboxylate <=> (2S,3R)-3-Hydroxybutane-1,2,3-tricarboxylate. (2S,3R)-3-Hydroxybutane-1,2,3-tricarboxylate <=> (Z)-But-2-ene-1,2,3-tricarboxylate + H2O (R04425, EC 4.2.1.99). Catalysed by aconitate hydratase A / 2-methylisocitrate dehydratase: aco (Ngar_c28500).
* Propanoyl-CoA <=> Propionyladenylate. Propionyladenylate + CoA <=> AMP + Propanoyl-CoA (R00926, EC 6.2.1.1). Catalysed by acetyl-CoA synthetase: acsA1 (Ngar_c22900), acsA2 (Ngar_c34990).
* Propionyladenylate <=> Propanoate. ATP + Propanoate <=> Diphosphate + Propionyladenylate (R01354, EC 6.2.1.1). Catalysed by acetyl-CoA synthetase: acsA1, acsA2.
* beta-Alanine <=> 3-Oxopropanoate. beta-Alanine + 2-Oxoglutarate <=> 3-Oxopropanoate + L-Glutamate (R00908, EC 2.6.1.19). Catalysed by 4-aminobutyrate aminotransferase: argD1 (Ngar_c13370).
* Succinate <=> Succinyl-CoA. ATP + Succinate + CoA <=> ADP + Orthophosphate + Succinyl-CoA (R00405, EC 6.2.1.5). Catalysed by succinyl-CoA synthetase alpha subunit: sucD (Ngar_c15470); succinyl-CoA synthetase beta subunit: sucC (Ngar_c15460).
